A KEGG organism pathway
Organism: Lachancea thermotolerans (Eukaryotes > Fungi > Ascomycetes > Saccharomycetes)
Genes are placed on KEGG's reference pathway by orthology. The organism may not use every step.

## Reactions
L-Tyrosine <=> 3-(4-Hydroxyphenyl)pyruvate. L-Tyrosine + 2-Oxoglutarate <=> 3-(4-Hydroxyphenyl)pyruvate + L-Glutamate (R00734, EC 2.6.1.1, 2.6.1.5, 2.6.1.57, 2.6.1.9). Catalysed by histidinol-phosphate aminotransferase: KLTH0G09614g; aromatic amino acid aminotransferase I / 2-aminoadipate transaminase: KLTH0E07678g, KLTH0G02002g; aromatic amino acid aminotransferase II: KLTH0B06270g; aspartate aminotransferase, cytoplasmic: KLTH0D04224g; aspartate aminotransferase, mitochondrial: KLTH0D05478g.
Tyramine => 4-Hydroxyphenylacetaldehyde. Tyramine + H2O + Oxygen <=> 4-Hydroxyphenylacetaldehyde + Ammonia + Hydrogen peroxide (R02382, EC 1.4.3.21). Catalysed by primary-amine oxidase: KLTH0D06996g.
3-Fumarylpyruvate => Pyruvate + Fumarate. 3-Fumarylpyruvate + H2O <=> Fumarate + Pyruvate (R01085, EC 3.7.1.5). Catalysed by acylpyruvate hydrolase: KLTH0B06754g.
L-Tyrosine <=> 3-(4-Hydroxyphenyl)pyruvate. L-Tyrosine + Pyruvate <=> 3-(4-Hydroxyphenyl)pyruvate + L-Alanine (R09254, EC 2.6.1.58). Catalysed by aromatic amino acid aminotransferase II: KLTH0B06270g.
Succinate semialdehyde => Succinate. Succinate semialdehyde + NAD+ + H2O <=> Succinate + NADH + H+ (R00713, EC 1.2.1.16). Catalysed by succinate-semialdehyde dehydrogenase / glutarate-semialdehyde dehydrogenase: KLTH0G16126g, KLTH0H08162g.
Succinate semialdehyde => Succinate. Succinate semialdehyde + NADP+ + H2O <=> Succinate + NADPH + H+ (R00714, EC 1.2.1.16, 1.2.1.79). Catalysed by succinate-semialdehyde dehydrogenase / glutarate-semialdehyde dehydrogenase: KLTH0G16126g, KLTH0H08162g.
Dopamine => 3,4-Dihydroxyphenylacetaldehyde. Dopamine + H2O + Oxygen <=> 3,4-Dihydroxyphenylacetaldehyde + Ammonia + Hydrogen peroxide (R04300, EC 1.4.3.21). Catalysed by primary-amine oxidase: KLTH0D06996g.
3,4-Dihydroxyphenylethyleneglycol <=> 3,4-Dihydroxymandelaldehyde. 3,4-Dihydroxyphenylethyleneglycol + NAD+ <=> 3,4-Dihydroxymandelaldehyde + NADH + H+ (R04880, EC 1.1.1.1). Catalysed by S-(hydroxymethyl)glutathione dehydrogenase / alcohol dehydrogenase: KLTH0H01254g; alcohol dehydrogenase, propanol-preferring: KLTH0A00418g, KLTH0D05588g, KLTH0E05588g, KLTH0G15686g.

Name of this pathway: Tyrosine metabolism - Lachancea thermotolerans
KEGG pathway lth00350
Class: Metabolism > Amino acid metabolism
